A KEGG organism pathway
Organism: Fructilactobacillus lindneri (Prokaryotes > Bacteria > Bacilli > Fructilactobacillus)
Genes are placed on KEGG's reference pathway by orthology. The organism may not use every step.

## Genes
- AYR59_02525: amino acid ABC transporter substrate-binding protein [K02424]
- AYR59_04885: amino acid ABC transporter substrate-binding protein [K02424]
- AYR59_05270: RNA polymerase subunit sigma [K03086]

The pathway described above: Flagellar assembly - Fructilactobacillus lindneri
KEGG pathway lle02040
Class: Cellular Processes > Cell motility
